Organism: Quercus lobata
Source: MapMan bin assignment (PLAZA 5.0)

Genes assigned to this bin (1):
- GTF2H2 (general transcription factor II H2)

MapMan bin: RNA biosynthesis > RNA polymerase II-dependent transcription > transcription initiation > TFIIh basal transcription factor complex > core module > component SSL1
Identifier: 15.3.3.5.1.2
Parent bin: RNA biosynthesis > RNA polymerase II-dependent transcription > transcription initiation > TFIIh basal transcription factor complex > core module
